Bodo saltans virus NG1

Carbohydrate-active enzymes of this genome, by CAZy family (locus or protein name [GenBank protein]).
Taxonomy ID: 2024608
Lineage: Viruses; Varidnaviria; Bamfordvirae; Nucleocytoviricota; Megaviricetes; Imitervirales; Orthomivirineae; Mimiviridae; Klosneuvirinae; Theiavirus; Theiavirus salishense
Glycoside Hydrolases (GH) in 1 proteins; GlycosylTransferases (GT) in 6 proteins

GH20 (1): BMW23_0611 (fragment) [ATZ80657.1]
GT2 (1): BMW23_0570 [ATZ80617.1]
GT25+GT11 (1): BMW23_0569 [ATZ80616.1]
GTnc (3): BMW23_0552 [ATZ80599.1]; BMW23_0199 [ATZ80257.1]; BMW23_1095 [ATZ81139.1]